7,8-dihydroneopterin triphosphate biosynthesis in Thioflavicoccus mobilis 8321

Class: Cofactor biosynthesis. Proteins placed by automatic annotation (unreviewed entries).

Sub-pathway: 7,8-dihydroneopterin triphosphate from GTP
Step 1 of 1: GTP cyclohydrolase I (EC 3.5.4.16). Genes: folE2 (Thimo_1783, L0GUY1), folE (Thimo_1800, L0GYW5)
  GTP + H2O = 7,8-dihydroneopterin 3'-triphosphate + formate + H(+) [RHEA:17473]
